# Providencia rettgeri 9923

Carbohydrate-active enzymes of this genome, by CAZy family (locus or protein name [GenBank protein]).
Taxonomy ID: 587
Lineage: cellular organisms; Bacteria; Pseudomonadati; Pseudomonadota; Gammaproteobacteria; Enterobacterales; Morganellaceae; Providencia
Glycoside Hydrolases (GH) in 24 proteins; GlycosylTransferases (GT) in 28 proteins; Carbohydrate Esterases (CE) in 3 proteins; Auxiliary Activitys (AA) in 1 proteins; Carbohydrate-Binding Modules (CBM) in 3 proteins

GH3 (3): ABNP44_08725 (NagZ) [XBS84288.1]; ABNP44_21200 [XBS84712.1]; ABNP44_20090 [XBS82562.1]
GH4 (1): ABNP44_15980 [XBS81803.1]
GH18 (1): ABNP44_12975 [XBS81249.1]
GH23 (4): ABNP44_04070 (MltC) [XBS83421.1]; ABNP44_12420 [XBS81145.1]; ABNP44_06950 (MltF) [XBS83962.1]; ABNP44_02905 (SltY) [XBS83198.1]
GH23+CBM50+CBM50 (1): ABNP44_03530 (MltD) [XBS83320.1]
GH24 (3): ABNP44_10850 [XBS80849.1]; ABNP44_08315 [XBS84213.1]; ABNP44_08955 [XBS84330.1]
GH32 (1): ABNP44_04765 [XBS83547.1]
GH38 (1): ABNP44_15340 [XBS81695.1]
GH73 (1): ABNP44_13545 (FlgJ) [XBS81360.1]
GH102 (1): ABNP44_16200 (MltA) [XBS81847.1]
GH103 (1): ABNP44_11140 [XBS80901.1]
GH105 (1): ABNP44_01705 [XBS82978.1]
GH154 (1): ABNP44_01770 [XBS82991.1]
GH171 (1): ABNP44_21190 [XBS84710.1]
GHnc (3): ABNP44_20955 [XBS84670.1]; ABNP44_02140 [XBS83056.1]; ABNP44_08685 (MltG) [XBS84281.1]
GT2 (5): ABNP44_20170 [XBS82578.1]; ABNP44_20190 [XBS82582.1]; ABNP44_20180 [XBS82580.1]; ABNP44_02670 [XBS83154.1]; ABNP44_12100 (ArnC) [XBS81085.1]
GT4 (2): ABNP44_20315 [XBS82605.1]; ABNP44_20340 [XBS82610.1]
GT8 (2): ABNP44_20330 (WaaO) [XBS82608.1]; ABNP44_20320 [XBS82606.1]
GT9 (3): ABNP44_20280 (RfaF) [XBS82599.1]; ABNP44_20345 (RfaQ) [XBS82611.1]; ABNP44_20285 (RfaC) [XBS84643.1]
GT19 (1): ABNP44_16040 (LpxB) [XBS81815.1]
GT26 (1): ABNP44_19435 (WecG) [XBS82449.1]
GT28 (1): ABNP44_05925 (MurG) [XBS83767.1]
GT30 (1): ABNP44_20300 (WaaA) [XBS82602.1]
GT51 (4): ABNP44_16935 (MtgA) [XBS81980.1]; ABNP44_04915 (MrcB) [XBS83574.1]; ABNP44_00470 (MrcA) [XBS82744.1]; ABNP44_07185 (PbpC) [XBS84008.1]
GT56 (1): ABNP44_19445 [XBS82451.1]
GT83 (2): ABNP44_02190 (ArnT) [XBS83066.1]; ABNP44_12085 (ArnT) [XBS81082.1]
GT119 (2): ABNP44_05920 (FtsW) [XBS83766.1]; ABNP44_15775 (MrdB) [XBS81770.1]
GT120 (1): ABNP44_19440 (WzyE) [XBS82450.1]
GT121 (1): ABNP44_20325 (RfaL) [XBS82607.1]
GT134 (1): ABNP44_20165 [XBS82577.1]
CE9 (2): ABNP44_01720 (NagA) [XBS82981.1]; ABNP44_15600 (NagA) [XBS81744.1]
CE11 (1): ABNP44_05955 (LpxC) [XBS83773.1]
AA10 (1): ABNP44_10230 [XBS80738.1]
CBM50 (2): ABNP44_04575 (NlpD) [XBS83509.1]; ABNP44_11280 (MepM) [XBS80929.1]